A KEGG organism pathway
Organism: Sediminibacterium planctonicum (Prokaryotes > Bacteria > Bacteroidota > Sediminibacterium)
Projected from a reference pathway through KEGG orthologs, so not all of it need apply to this organism.

Interactions and regulation (reference wiring, genes placed by orthology):
- Key: -> activation, -| inhibition, => induced expression, =| repressed expression, --- binding, -+- dissociation, ..> indirect effect, -/- lost interaction, ... state change.
- TEGAF0_26570 [MMAB] -> Cob(II)alamin (binding/association)
- Cobamide coenzyme --- argK

Genes:
- TEGAF0_26570: cobalamin adenosyltransferase [K00798; EC 2.5.1.17]
- argK (TEGAF0_17590): LAO/AO transport system kinase [K07588; EC 3.6.5.-]
- TEGAF0_17350: hypothetical protein [K00548; EC 2.1.1.13]
- TEGAF0_17340: hypothetical protein [K00548; EC 2.1.1.13]

Name of this pathway: Cobalamin transport and metabolism - Sediminibacterium planctonicum
KEGG pathway sedt04980
Class: Organismal Systems > Digestive system
